TCA cycle in Cloacibacterium normanense NRS-1

Genome GCF_003860565.1 (Bacteroidota); 12 of 16 orthologous groups present.

- GltA, Citrate synthase (COG0372; EC 2.3.3.16): EB819_RS12675 (WP_069800938.1, 428 aa)
  oxaloacetate + acetyl-CoA + H2O = citrate + CoA + H(+)
- AcnA, Aconitase A (COG1048; EC 4.2.1.3): EB819_RS10105 (WP_069800283.1, 757 aa)
  citrate = D-threo-isocitrate
- AcnB, Aconitase B (COG1049; EC 4.2.1.3): EB819_RS10100 (WP_124878754.1, 927 aa)
  citrate = D-threo-isocitrate
- IcdM, Isocitrate dehydrogenase (COG2838; EC 1.1.1.42): EB819_RS03670 (WP_069796843.1, 739 aa)
  D-threo-isocitrate + NADP(+) = 2-oxoglutarate + CO2 + NADPH
- LeuB, Isocitrate dehydrogenase (COG0473; EC 1.1.1.42): EB819_RS05680 (WP_069799180.1, 373 aa)
  D-threo-isocitrate + NADP(+) = 2-oxoglutarate + CO2 + NADPH
- SucA, 2-oxoglutarate dehydrogenase complex, dehydrogenase (E1) component (COG0567; EC 1.2.4.2): EB819_RS02820 (WP_069797327.1, 933 aa)
  N(6)-[(R)-lipoyl]-L-lysyl-[protein] + 2-oxoglutarate + H(+) = N(6)-[(R)-S(8)-succinyldihydrolipoyl]-L-lysyl-[protein] + CO2
- SucD, Succinyl-CoA synthetase, alpha subunit (COG0074; EC 6.2.1.5): EB819_RS06945 (WP_069798080.1, 290 aa)
  succinate + ATP + CoA = succinyl-CoA + ADP + phosphate
- SucC, Succinyl-CoA synthetase, beta subunit (COG0045; EC 6.2.1.5): EB819_RS00610 (WP_069797258.1, 396 aa)
  succinate + ATP + CoA = succinyl-CoA + ADP + phosphate
- SdhB/FrdB, Succinate dehydrogenase, Fe-S protein subunit (COG0479; EC 1.3.5.1): EB819_RS09235 (WP_069800736.1, 256 aa)
  a quinone + succinate = fumarate + a quinol
- TtdA, Fumarate hydratase class I, N-terminal domain (COG1951; EC 4.2.1.2): EB819_RS10355 (WP_069800379.1, 535 aa)
  (S)-malate = fumarate + H2O
- FumA, Fumarate hydratase class I, C-terminal domain (COG1838; EC 4.2.1.2): EB819_RS10355 (WP_069800379.1, 535 aa)
  (S)-malate = fumarate + H2O
- Mdh, Malate dehydrogenase (COG0039; EC 1.1.1.37): EB819_RS08160 (WP_069798705.1, 308 aa)
  (S)-malate + NAD(+) = oxaloacetate + NADH + H(+)
Not found in this genome: Icd (COG0538), SdhA (COG1053), FumC (COG0114), AllD (COG2055)
